AGORA2 Helicobacter canis NCTC 12740: Vitamin B2 metabolism
Organism: Helicobacter canis NCTC 12740
10 reactions and 8 genes.
Reactions are grouped by the subsystem they have in other AGORA2 strains.

1. 3,4-Dihydroxy-2-butanone-4-phosphate synthase (DB4PS), EC 4.1.99.12
   D-ribulose 5-phosphate(2-) => 3,4-dihydroxy-2-butanone 4-phosphate + Formate + proton  (cytoplasm)
   Genes: HMPREF2087_RS04900

2. riboflavin synthase (RBFSa), EC 2.5.1.9
   4-(1-D-Ribitylamino)-5-aminouracil + 3,4-dihydroxy-2-butanone 4-phosphate => 6,7-Dimethyl-8-(1-D-ribityl)lumazine + 2 Water + hydrogenphosphate  (cytoplasm)
   Genes: HMPREF2087_RS00790

3. riboflavin synthase (RBFSb), EC 2.5.1.9
   2 6,7-Dimethyl-8-(1-D-ribityl)lumazine => 4-(1-D-Ribitylamino)-5-aminouracil + Riboflavin  (cytoplasm)
   Genes: HMPREF2087_RS05045

4. Riboflavin Kinase (RBFK), EC 2.7.1.26
   ATP + Riboflavin => ADP + FMN + proton  (cytoplasm)
   Genes: HMPREF2087_RS08790

5. FMN Adenylyltransferase (FMNAT), EC 2.7.7.2
   ATP + FMN + proton => Flavin adenine dinucleotide oxidized + Diphosphate  (cytoplasm)
   Genes: HMPREF2087_RS08790

6. GTP cyclohydrolase II (GTPCII), EC 3.5.4.25
   GTP + 3 Water => 2,5-Diamino-6-hydroxy-4-(5-phosphoribosylamino)-pyrimidine + Formate + 2 proton + Diphosphate  (cytoplasm)
   Genes: HMPREF2087_RS06715 or HMPREF2087_RS04900

7. diaminohydroxyphosphoribosylaminopyrimidine deaminase (DHPPDA), EC 3.5.4.26
   2,5-Diamino-6-hydroxy-4-(5-phosphoribosylamino)-pyrimidine + Water + proton => 5-Amino-6-(5-phosphoribosylamino)uracil + Ammonium  (cytoplasm)
   Genes: HMPREF2087_RS03630

8. 5-amino-6-(5-phosphoribosylamino)uracil reductase (APRAUR), EC 1.1.1.193
   5-Amino-6-(5-phosphoribosylamino)uracil + proton + Nicotinamide adenine dinucleotide phosphate - reduced => 5-Amino-6-(5-phosphoribitylamino)uracil + Nicotinamide adenine dinucleotide phosphate  (cytoplasm)
   Genes: HMPREF2087_RS03630

9. GTP diphosphokinase (GTPDPK), EC 2.7.6.5
   ATP + GTP => AMP + Guanosine 3-diphosphate 5-triphosphate + proton  (cytoplasm)
   Genes: HMPREF2087_RS05520

10. 5-Nucleotidase (dTMP) (NTD5_a), EC 3.1.3.35, 3.1.3.5, 3.1.3.89
   Water + NMN => hydrogenphosphate + N-Ribosylnicotinamide  (cytoplasm)
   Genes: HMPREF2087_RS00825

Genes: HMPREF2087_RS03630, HMPREF2087_RS04900, HMPREF2087_RS08790, HMPREF2087_RS06715, HMPREF2087_RS05520, HMPREF2087_RS00825, HMPREF2087_RS00790, HMPREF2087_RS05045